UDP-N-acetyl-alpha-D-glucosamine biosynthesis in Thermoactinomyces daqus

Class: Nucleotide-sugar biosynthesis. Proteins placed by automatic annotation (unreviewed entries).

Sub-pathway: UDP-N-acetyl-alpha-D-glucosamine from N-acetyl-alpha-D-glucosamine 1-phosphate
Step 1 of 1: UDP-N-acetylglucosamine diphosphorylase (EC 2.7.7.23); glucosamine-1-phosphate N-acetyltransferase (EC 2.3.1.157). Genes: glmU (H1164_05970, A0A7W1X966)
  N-acetyl-alpha-D-glucosamine 1-phosphate + UTP + H(+) = UDP-N-acetyl-alpha-D-glucosamine + diphosphate [RHEA:13509]
  alpha-D-glucosamine 1-phosphate + acetyl-CoA = N-acetyl-alpha-D-glucosamine 1-phosphate + CoA + H(+) [RHEA:13725]
